Organism: Pteropus alecto. Proteins placed by automatic annotation (unreviewed entries).

Sub-pathway: thiamine diphosphate from thiamine
Step 1 of 1. Genes: PAL_GLEAN10007608 (L5K1J9)
  thiamine + UTP = thiamine diphosphate + UMP + H(+) [RHEA:79423]

Pathway: thiamine diphosphate biosynthesis (cofactor biosynthesis) in Pteropus alecto.
